Benzoate degradation - Delftia acidovorans
KEGG pathway dac00362
Organism: Delftia acidovorans (Prokaryotes > Bacteria > Betaproteobacteria > Delftia)
Genes are placed on KEGG's reference pathway by orthology. The organism may not use every step.
Class: Metabolism > Xenobiotics biodegradation and metabolism

## Catechol ortho-cleavage, catechol => 3-oxoadipate (module M00568, complete in this genome)
(1) Catechol => cis,cis-Muconate. Catechol + Oxygen <=> cis,cis-Muconate (R00817, EC 1.13.11.1). Catalysed by catechol 1,2-dioxygenase: Daci_1867.
(2) cis,cis-Muconate <=> (S)-5-Oxo-2,5-dihydrofuran-2-acetate (R06989, EC 5.5.1.1). Catalysed by muconate cycloisomerase: Daci_1870.
(3) (S)-5-Oxo-2,5-dihydrofuran-2-acetate <=> 2-Oxo-2,3-dihydrofuran-5-acetate (R06990, EC 5.3.3.4). Catalysed by muconolactone D-isomerase: Daci_1869.
(4) 2-Oxo-2,3-dihydrofuran-5-acetate => 3-Oxoadipate. 2-Oxo-2,3-dihydrofuran-5-acetate + H2O <=> 3-Oxoadipate (R02991, EC 3.1.1.24). Catalysed by 3-oxoadipate enol-lactonase: Daci_1996.

## Further reactions
* Cyclohexane-1-carboxylate => trans-4-Hydroxycyclohexanecarboxylate. Cyclohexane-1-carboxylate + 2 Reduced ferredoxin + Oxygen + 2 H+ <=> trans-4-Hydroxycyclohexanecarboxylate + 2 Oxidized ferredoxin + H2O (R13327, EC 1.14.15.40). Catalysed by 3-phenylpropionate/trans-cinnamate dioxygenase ferredoxin reductase component: Daci_2353; ferredoxin, 2Fe-2S: Daci_2352, Daci_3994.
* 2-Hydroxymuconate <=> gamma-Oxalocrotonate (R03966, EC 5.3.2.6). Catalysed by 4-oxalocrotonate tautomerase: Daci_0663.
* Benzene-1,2,4-triol => 3-Hydroxy-cis,cis-muconate. Benzene-1,2,4-triol + Oxygen <=> 3-Hydroxy-cis,cis-muconate (R04061, EC 1.13.11.37). Catalysed by hydroxyquinol 1,2-dioxygenase: Daci_3128.
* 3-Oxoadipate => 3-Oxoadipyl-CoA. Succinyl-CoA + 3-Oxoadipate <=> Succinate + 3-Oxoadipyl-CoA (R02990, EC 2.8.3.6). Catalysed by 3-oxoadipate CoA-transferase, alpha subunit: Daci_5561; 3-oxoadipate CoA-transferase, beta subunit: Daci_5562.
* 3-Oxoadipyl-CoA => Succinyl-CoA + Acetyl-CoA. Succinyl-CoA + Acetyl-CoA <=> CoA + 3-Oxoadipyl-CoA (R00829, EC 2.3.1.16, 2.3.1.174). Catalysed by acetyl-CoA acyltransferase: Daci_0695, Daci_1340, Daci_1394, Daci_3314, Daci_4817; 3-oxoadipyl-CoA thiolase: Daci_5563.
* 3-Carboxy-cis,cis-muconate => 2-Carboxy-2,5-dihydro-5-oxofuran-2-acetate. 2-Carboxy-2,5-dihydro-5-oxofuran-2-acetate <=> 3-Carboxy-cis,cis-muconate (R03307, EC 5.5.1.2). Catalysed by 3-carboxy-cis,cis-muconate cycloisomerase: Daci_0910, Daci_1439.
* 2-Carboxy-2,5-dihydro-5-oxofuran-2-acetate <=> 2-Oxo-2,3-dihydrofuran-5-acetate. 2-Carboxy-2,5-dihydro-5-oxofuran-2-acetate <=> 2-Oxo-2,3-dihydrofuran-5-acetate + CO2 (R03470, EC 4.1.1.44). Catalysed by 4-carboxymuconolactone decarboxylase: Daci_0909, Daci_2568.
* 3,4-Dihydroxybenzoate => 4-Carboxy-2-hydroxymuconate semialdehyde. 3,4-Dihydroxybenzoate + Oxygen <=> 4-Carboxy-2-hydroxymuconate semialdehyde (R01632, EC 1.13.11.8). Catalysed by protocatechuate 4,5-dioxygenase, alpha chain: Daci_0915, Daci_3814, Daci_4446; protocatechuate 4,5-dioxygenase, beta chain: Daci_0914, Daci_3813, Daci_4445.
* Parapyruvate => Pyruvate. Parapyruvate <=> 2 Pyruvate (R00008, EC 4.1.3.17). Catalysed by 4-hydroxy-4-methyl-2-oxoglutarate aldolase: Daci_4277, Daci_4448.
* 4-Hydroxybenzoate <=> 3,4-Dihydroxybenzoate. 4-Hydroxybenzoate + Oxygen + NADPH + H+ <=> 3,4-Dihydroxybenzoate + NADP+ + H2O (R01298, EC 1.14.13.2). Catalysed by p-hydroxybenzoate 3-monooxygenase: Daci_4358.
* 4-Hydroxybenzoyl-CoA => 4-Hydroxybenzoate. 4-Hydroxybenzoyl-CoA + H2O <=> 4-Hydroxybenzoate + CoA (R01301, EC 3.1.2.23). Catalysed by 4-hydroxybenzoyl-CoA thioesterase: Daci_4467.
* Benzoyl-CoA => 2,3-Epoxy-2,3-dihydrobenzoyl-CoA. Benzoyl-CoA + NADPH + H+ + Oxygen <=> 2,3-Epoxy-2,3-dihydrobenzoyl-CoA + NADP+ + H2O (R09555, EC 1.14.13.208). Catalysed by benzoyl-CoA 2,3-epoxidase subunit A: Daci_0072; benzoyl-CoA 2,3-epoxidase subunit B: Daci_0073.
* 2,3-Epoxy-2,3-dihydrobenzoyl-CoA => 3,4-Didehydroadipyl-CoA semialdehyde. 2,3-Epoxy-2,3-dihydrobenzoyl-CoA + 2 H2O <=> 3,4-Didehydroadipyl-CoA semialdehyde + Formate (R09556, EC 4.1.2.44). Catalysed by benzoyl-CoA-dihydrodiol lyase: Daci_0074.
* Pimeloyl-CoA => 6-Carboxyhex-2-enoyl-CoA. Pimeloyl-CoA + NAD+ <=> 6-Carboxyhex-2-enoyl-CoA + NADH + H+ (R05311, EC 1.3.1.62). Catalysed by pimeloyl-CoA dehydrogenase large subunit: Daci_1395; pimeloyl-CoA dehydrogenase small subunit: Daci_1396.
* 3-Hydroxypimeloyl-CoA => 3-Oxopimeloyl-CoA. 3-Hydroxypimeloyl-CoA + NAD+ <=> 3-Oxopimeloyl-CoA + NADH + H+ (R05305, EC 1.1.1.35). Catalysed by 3-hydroxyacyl-CoA dehydrogenase: Daci_1339, Daci_1393, Daci_3313.
* 3-Oxopimeloyl-CoA => Glutaryl-CoA. 3-Oxopimeloyl-CoA + CoA <=> Glutaryl-CoA + Acetyl-CoA (R05586, EC 2.3.1.16). Catalysed by acetyl-CoA acyltransferase: Daci_0695, Daci_1340, Daci_1394, Daci_3314, Daci_4817.
* Glutaryl-CoA => Crotonoyl-CoA. Glutaryl-CoA + Electron-transferring flavoprotein <=> Crotonoyl-CoA + Reduced electron-transferring flavoprotein + CO2 (R02488, EC 1.3.8.6). Catalysed by glutaryl-CoA dehydrogenase: Daci_2207.
* Crotonoyl-CoA => (S)-3-Hydroxybutanoyl-CoA. (S)-3-Hydroxybutanoyl-CoA <=> Crotonoyl-CoA + H2O (R03026, EC 4.2.1.17). Catalysed by enoyl-CoA hydratase: Daci_1529.
* (S)-3-Hydroxybutanoyl-CoA => Acetoacetyl-CoA. (S)-3-Hydroxybutanoyl-CoA + NADP+ <=> Acetoacetyl-CoA + NADPH + H+ (R01976, EC 1.1.1.157). Catalysed by 3-hydroxybutyryl-CoA dehydrogenase: Daci_1198, Daci_3288, Daci_5966.
* Acetoacetyl-CoA => Acetyl-CoA. 2 Acetyl-CoA <=> CoA + Acetoacetyl-CoA (R00238, EC 2.3.1.16, 2.3.1.9). Catalysed by acetyl-CoA C-acetyltransferase: Daci_1394, Daci_3314, Daci_4817, Daci_0025, Daci_0192, Daci_3601, Daci_4603, Daci_5988; acetyl-CoA acyltransferase: Daci_0695, Daci_1340, Daci_1394, Daci_3314, Daci_4817.
* Benzoate => Benzoyl-CoA. ATP + Benzoate + CoA <=> AMP + Diphosphate + Benzoyl-CoA (R01422, EC 6.2.1.25). Catalysed by benzoate-CoA ligase: Daci_0076.
* 3-Hydroxybenzoate => 2,5-Dihydroxybenzoate. 3-Hydroxybenzoate + Oxygen + NADH + H+ <=> 2,5-Dihydroxybenzoate + NAD+ + H2O (R02589, EC 1.14.13.24). Catalysed by 3-hydroxybenzoate 6-monooxygenase: Daci_3703.
* 2-Hydroxy-2-hydropyrone-4,6-dicarboxylate => 2-Pyrone-4,6-dicarboxylate. 2-Hydroxy-2-hydropyrone-4,6-dicarboxylate + NAD+ <=> 2-Pyrone-4,6-dicarboxylate + NADH + H+ (R04278, EC 1.1.1.312). Catalysed by 2-hydroxy-4-carboxymuconate semialdehyde hemiacetal dehydrogenase: Daci_4444.
* 2-Pyrone-4,6-dicarboxylate => (1E)-4-Oxobut-1-ene-1,2,4-tricarboxylate. 2-Pyrone-4,6-dicarboxylate + H2O <=> (1E)-4-Oxobut-1-ene-1,2,4-tricarboxylate (R04277, EC 3.1.1.57). Catalysed by 2-pyrone-4,6-dicarboxylate lactonase: Daci_4447.
* (1E)-4-Oxobut-1-ene-1,2,4-tricarboxylate => 4-Carboxy-4-hydroxy-2-oxoadipate. 4-Carboxy-4-hydroxy-2-oxoadipate <=> (1E)-4-Oxobut-1-ene-1,2,4-tricarboxylate + H2O (R04478, EC 4.2.1.83). Catalysed by 4-oxalmesaconate hydratase: Daci_4449.
* 4-Carboxy-4-hydroxy-2-oxoadipate <=> Oxaloacetate + Pyruvate (R00350, EC 4.1.3.17). Catalysed by 4-hydroxy-4-methyl-2-oxoglutarate aldolase: Daci_4277, Daci_4448.
* (1E)-4-Oxobut-1-ene-1,2,4-tricarboxylate <=> (1E,3E)-4-Hydroxybuta-1,3-diene-1,2,4-tricarboxylate (R07839, EC 5.3.2.8). Catalysed by 4-oxalomesaconate tautomerase: Daci_4451.
* 2-Hydroxy-2-hydropyrone-4,6-dicarboxylate => 2-Pyrone-4,6-dicarboxylate. 2-Hydroxy-2-hydropyrone-4,6-dicarboxylate + NADP+ <=> 2-Pyrone-4,6-dicarboxylate + NADPH + H+ (R04279, EC 1.1.1.312). Catalysed by 2-hydroxy-4-carboxymuconate semialdehyde hemiacetal dehydrogenase: Daci_4444.

## Modules complete in this genome
* Catechol ortho-cleavage, catechol => 3-oxoadipate (M00568)
